Organism: Nocardioides flavescens. Proteins placed by automatic annotation (unreviewed entries).

Sub-pathway: GDP-L-fucose from GDP-alpha-D-mannose
Step 2 of 2: GDP-L-fucose synthase (EC 1.1.1.271). Genes: fcl (GRQ65_10260, A0A6L7EZF8)
  GDP-beta-L-fucose + NADP(+) = GDP-4-dehydro-alpha-D-rhamnose + NADPH + H(+) [RHEA:18885]

Pathway: GDP-L-fucose biosynthesis via de novo pathway (nucleotide-sugar biosynthesis) in Nocardioides flavescens.
